Pathway: Phenazine biosynthesis - Geoglobus acetivorans
KEGG pathway gac00405
Organism: Geoglobus acetivorans (Prokaryotes > Archaea > Methanobacteriota > Geoglobus)
Derived from the reference map by orthology, which does not show that the pathway is active here.
Class: Metabolism > Biosynthesis of other secondary metabolites

## Reactions
  (2-Aminobenzoyl)acetyl-CoA => (2-Aminobenzoyl)acetate. (2-Aminobenzoyl)acetyl-CoA + H2O <=> (2-Aminobenzoyl)acetate + CoA (R11542, EC 3.1.2.32). Catalysed by 2-aminobenzoylacetyl-CoA thioesterase: GACE_1202.
  Chorismate => Anthranilate. Chorismate + L-Glutamine <=> Anthranilate + Pyruvate + L-Glutamate (R00986, EC 4.1.3.27). Catalysed by anthranilate synthase component I: GACE_0551; anthranilate synthase component II: GACE_0550.
